# Chlorocyclohexane and chlorobenzene degradation - Yersinia enterocolitica FORC_002
KEGG pathway yef00361
Organism: Yersinia enterocolitica FORC_002 (Prokaryotes > Bacteria > Enterobacteria > Yersinia)
Genes are placed on KEGG's reference pathway by orthology. The organism may not use every step.
Class: Metabolism > Xenobiotics biodegradation and metabolism

Reactions
- 2,5-Dichloro-carboxymethylenebut-2-en-4-olide => 2,5-Dichloro-4-oxohex-2-enedioate. 2,5-Dichloro-carboxymethylenebut-2-en-4-olide + H2O <=> 2,5-Dichloro-4-oxohex-2-enedioate (R06835, EC 3.1.1.45). Catalysed by carboxymethylenebutenolidase: FORC2_3853.
- cis-2-Chloro-4-carboxymethylenebut-2-en-1,4-olide => 2-Chloromaleylacetate. cis-2-Chloro-4-carboxymethylenebut-2-en-1,4-olide + H2O <=> 2-Chloromaleylacetate (R05511, EC 3.1.1.45). Catalysed by carboxymethylenebutenolidase: FORC2_3853.
- trans-4-Carboxymethylenebut-2-en-4-olide => 2-Maleylacetate. trans-4-Carboxymethylenebut-2-en-4-olide + H2O <=> 2-Maleylacetate (R06838, EC 3.1.1.45). Catalysed by carboxymethylenebutenolidase: FORC2_3853.
- cis-4-Carboxymethylenebut-2-en-4-olide => 2-Maleylacetate. cis-4-Carboxymethylenebut-2-en-4-olide + H2O <=> 2-Maleylacetate (R03893, EC 3.1.1.45). Catalysed by carboxymethylenebutenolidase: FORC2_3853.
- Protoanemonin => cis-Acetylacrylate. Protoanemonin + H2O <=> cis-Acetylacrylate (R05510, EC 3.1.1.45). Catalysed by carboxymethylenebutenolidase: FORC2_3853.
- 2,3,5-Trichlorodienelactone => 2,3,5-Trichloromaleylacetate. 2,3,5-Trichlorodienelactone + H2O <=> 2,3,5-Trichloromaleylacetate (R09136, EC 3.1.1.45). Catalysed by carboxymethylenebutenolidase: FORC2_3853.
